Pyruvate metabolism in Lactobacillus suebicus DSM 5007 KCTC 3549
Subsystem of AGORA2 Lactobacillus suebicus DSM 5007 KCTC 3549, a genome-scale metabolic model of Lactobacillus suebicus DSM 5007 KCTC 3549, version 2.01. It holds 14 reactions and 19 genes.
Reactions are grouped by the subsystem they have in other AGORA2 strains.

reaction | equation | compartment | EC | gene rule | PMID
ACALD: acetaldehyde dehydrogenase (acetylating) | Acetaldehyde + Coenzyme A + Nicotinamide adenine dinucleotide ⇌ Acetyl-CoA + proton + Nicotinamide adenine dinucleotide - reduced | cytoplasm | 1.2.1.10 | GSK_RS09225 or GSK_RS02585 | -
ACCOACL: Acetyl-CoA:carbon-dioxide ligase (ADP-forming) | Acetyl-CoA + Carboxybiotin-carboxyl-carrier protein → Holocarboxylase (biotin covalent bound to Lys residue of apoC) + Malonyl-CoA | cytoplasm | 6.4.1.2 | (GSK_RS08555 or GSK_RS10815) and (GSK_RS08560 or GSK_RS10810) | -
PTAr: phosphotransacetylase | Acetyl-CoA + hydrogenphosphate ⇌ Acetyl phosphate + Coenzyme A | cytoplasm | 2.3.1.8 | GSK_RS10350 | -
ACKr: acetate kinase | Acetate + ATP ⇌ Acetyl phosphate + ADP | cytoplasm | 2.7.2.1 | GSK_RS12675 | -
ACTD: acetoin dehydrogenase | (R)-Acetoin + Nicotinamide adenine dinucleotide → Diacetyl + proton + Nicotinamide adenine dinucleotide - reduced | cytoplasm | 1.1.1.5 | GSK_RS11390 | -
ALCD19: alcohol dehydrogenase (glycerol) | D-Glyceraldehyde + proton + Nicotinamide adenine dinucleotide - reduced ⇌ Glycerol + Nicotinamide adenine dinucleotide | cytoplasm | 1.1.1.1 | GSK_RS05930 or GSK_RS01035 or GSK_RS02585 or GSK_RS09225 or GSK_RS05790 or GSK_RS06335 | -
ALCD4: alcohol dehydrogenase (butanol) | butanol + Nicotinamide adenine dinucleotide ⇌ Butanal + proton + Nicotinamide adenine dinucleotide - reduced | cytoplasm | 1.1.1.- | unknown gene and GSK_RS08495 | -
D_LACD: D-Lactate dehydrogenase irreversible | 2 Ferricytochrome c + D-lactate → 2 Ferrocytochrome C + 2 proton + Pyruvate | cytoplasm | 1.1.2.4, 1.1.2.5 | GSK_RS07075 or GSK_RS03400 | -
LDH_D: D-Lactate Dehydrogenase | D-lactate + Nicotinamide adenine dinucleotide ⇌ proton + Nicotinamide adenine dinucleotide - reduced + Pyruvate | cytoplasm | 1.1.1.28 | GSK_RS03400 or GSK_RS07075 | -
PYROX: pyruvate oxidase | proton + O2 + hydrogenphosphate + Pyruvate → Acetyl phosphate + Carbon dioxide + Hydrogen peroxide | cytoplasm | 1.2.3.3 | GSK_RS11780 | -
LDH_D2: D-lactate dehydrogenase | D-lactate + Ubiquinone-8 → Pyruvate + Ubiquinol-8 | cytoplasm | 1.1.2.4 | GSK_RS03400 or GSK_RS07075 | -
L_LACD: L-Lactate dehydrogenase, irreversible | 2 Ferricytochrome c + L-lactate → 2 Ferrocytochrome C + 2 proton + Pyruvate | cytoplasm | - | GSK_RS10005 or GSK_RS11915 | -
L_LACD2: L-Lactate dehydrogenase (ubiquinone) | L-lactate + Ubiquinone-8 → Pyruvate + Ubiquinol-8 | cytoplasm | 1.1.2.3 | GSK_RS11915 or GSK_RS10005 | -
L_LACD3: L-Lactate dehydrogenase (menaquinone) | L-lactate + Menaquinone 8 → Menaquinol 8 + Pyruvate | cytoplasm | 1.1.2.3 | GSK_RS11915 or GSK_RS10005 | -

Genes: GSK_RS09225, GSK_RS02585, GSK_RS08555, GSK_RS10815, GSK_RS08560, GSK_RS10810, GSK_RS12675, GSK_RS11390, GSK_RS05930, GSK_RS01035, GSK_RS05790, GSK_RS06335, GSK_RS08495, GSK_RS07075, GSK_RS03400, GSK_RS10005, GSK_RS11915, GSK_RS10350, GSK_RS11780